A KEGG organism pathway
Organism: Acinetobacter shaoyimingii (Prokaryotes > Bacteria > other Gammaproteobacteria > Acinetobacter)
Genes are placed on KEGG's reference pathway by orthology. The organism may not use every step.

[Reaction sequence 1]
(1) L-Glutamate => L-Glutamyl 5-phosphate. ATP + L-Glutamate <=> ADP + L-Glutamyl 5-phosphate (R00239, EC 2.7.2.11). Catalysed by glutamate 5-kinase: G8E00_06375.
(2) L-Glutamyl 5-phosphate => L-Glutamate 5-semialdehyde. L-Glutamate 5-semialdehyde + Orthophosphate + NADP+ <=> L-Glutamyl 5-phosphate + NADPH + H+ (R03313, EC 1.2.1.41). Catalysed by glutamate-5-semialdehyde dehydrogenase: G8E00_02885.
(3) L-Glutamate 5-semialdehyde <=> (S)-1-Pyrroline-5-carboxylate. L-Glutamate 5-semialdehyde <=> (S)-1-Pyrroline-5-carboxylate + H2O (R03314). Non-enzymatic.
(4) (S)-1-Pyrroline-5-carboxylate <=> L-Proline. L-Proline + NADP+ <=> (S)-1-Pyrroline-5-carboxylate + NADPH + H+ (R01251, EC 1.5.1.2). Catalysed by pyrroline-5-carboxylate reductase: G8E00_03340.

[Reaction sequence 2]
(1) L-Proline => (S)-1-Pyrroline-5-carboxylate. L-Proline + Quinone <=> (S)-1-Pyrroline-5-carboxylate + Hydroquinone (R01253, EC 1.5.5.2). Catalysed by RHH-type transcriptional regulator, proline utilization regulon repressor / proline dehydrogenase / delta 1-pyrroline-5-carboxylate dehydrogenase: putA (G8E00_09015).
(2) (S)-1-Pyrroline-5-carboxylate <=> L-Glutamate 5-semialdehyde. L-Glutamate 5-semialdehyde <=> (S)-1-Pyrroline-5-carboxylate + H2O (R03314). Non-enzymatic.
(3) L-Glutamate 5-semialdehyde => L-Glutamate. L-Glutamate 5-semialdehyde + NADP+ + H2O <=> L-Glutamate + NADPH + H+ (R13148, EC 1.2.1.88). Catalysed by RHH-type transcriptional regulator, proline utilization regulon repressor / proline dehydrogenase / delta 1-pyrroline-5-carboxylate dehydrogenase: putA.

[Further reactions]
* (S)-1-Pyrroline-5-carboxylate <=> L-Proline. L-Proline + NAD+ <=> (S)-1-Pyrroline-5-carboxylate + NADH + H+ (R01248, EC 1.5.1.2). Catalysed by pyrroline-5-carboxylate reductase: G8E00_03340.
* 4-Guanidinobutanamide => 4-Guanidinobutanoate. 4-Guanidinobutanamide + H2O <=> 4-Guanidinobutanoate + Ammonia (R03180, EC 3.5.1.4). Catalysed by amidase: G8E00_04640.
* L-Glutamate 5-semialdehyde => L-Glutamate. L-Glutamate 5-semialdehyde + NAD+ + H2O <=> L-Glutamate + NADH + H+ (R00245, EC 1.2.1.88). Catalysed by RHH-type transcriptional regulator, proline utilization regulon repressor / proline dehydrogenase / delta 1-pyrroline-5-carboxylate dehydrogenase: putA.
* (S)-1-Pyrroline-5-carboxylate => L-Glutamate. (S)-1-Pyrroline-5-carboxylate + NAD+ + 2 H2O <=> L-Glutamate + NADH + H+ (R00707, EC 1.2.1.88). Catalysed by RHH-type transcriptional regulator, proline utilization regulon repressor / proline dehydrogenase / delta 1-pyrroline-5-carboxylate dehydrogenase: putA.
* L-1-Pyrroline-3-hydroxy-5-carboxylate => Hydroxyproline. Hydroxyproline + NAD+ <=> L-1-Pyrroline-3-hydroxy-5-carboxylate + NADH + H+ (R03291, EC 1.5.1.2). Catalysed by pyrroline-5-carboxylate reductase: G8E00_03340.
* L-1-Pyrroline-3-hydroxy-5-carboxylate => Hydroxyproline. Hydroxyproline + NADP+ <=> L-1-Pyrroline-3-hydroxy-5-carboxylate + NADPH + H+ (R03293, EC 1.5.1.2). Catalysed by pyrroline-5-carboxylate reductase: G8E00_03340.
* L-4-Hydroxyglutamate semialdehyde => L-erythro-4-Hydroxyglutamate. L-erythro-4-Hydroxyglutamate + NADH + H+ <=> L-4-Hydroxyglutamate semialdehyde + NAD+ + H2O (R05051, EC 1.2.1.88). Catalysed by RHH-type transcriptional regulator, proline utilization regulon repressor / proline dehydrogenase / delta 1-pyrroline-5-carboxylate dehydrogenase: putA.
* L-erythro-4-Hydroxyglutamate => (4R)-4-Hydroxy-2-oxoglutarate. L-erythro-4-Hydroxyglutamate + 2-Oxoglutarate <=> (4R)-4-Hydroxy-2-oxoglutarate + L-Glutamate (R05052, EC 2.6.1.1). Catalysed by aspartate aminotransferase: G8E00_06285.
* L-1-Pyrroline-3-hydroxy-5-carboxylate => L-erythro-4-Hydroxyglutamate. L-1-Pyrroline-3-hydroxy-5-carboxylate + NAD+ + 2 H2O <=> L-erythro-4-Hydroxyglutamate + NADH + H+ (R04444, EC 1.2.1.88). Catalysed by RHH-type transcriptional regulator, proline utilization regulon repressor / proline dehydrogenase / delta 1-pyrroline-5-carboxylate dehydrogenase: putA.
* L-1-Pyrroline-3-hydroxy-5-carboxylate => L-erythro-4-Hydroxyglutamate. L-1-Pyrroline-3-hydroxy-5-carboxylate + NADP+ + 2 H2O <=> L-erythro-4-Hydroxyglutamate + NADPH + H+ (R04445, EC 1.2.1.88). Catalysed by RHH-type transcriptional regulator, proline utilization regulon repressor / proline dehydrogenase / delta 1-pyrroline-5-carboxylate dehydrogenase: putA.

This pathway is Arginine and proline metabolism - Acinetobacter shaoyimingii.
KEGG pathway asha00330
Class: Metabolism > Amino acid metabolism

[Modules complete in this genome]
* Proline biosynthesis, glutamate => proline (M00015)
* Proline degradation, proline => glutamate (M00970)
